Pcdhga11
Organism: Mus musculus (translated from human by orthology)
Evidence: text mining, prediction, high-throughput screens or automatic expansion of pathway diagrams; not curated as such by hand
Identifier: Q91XY8

Text-mined or predicted regulation:
- Transcription factors without a cited paper, each regulates transcription of Pcdhga11: Ctcf [ENCODE-proximal, PAZAR, DoRothEA confidence D]; Ep300 [ENCODE-distal]; Rad21 [ENCODE-proximal]